alpha-Linolenic acid metabolism - Paraneptunicella aestuarii
KEGG pathway paew00592
Organism: Paraneptunicella aestuarii (Prokaryotes > Bacteria > other Gammaproteobacteria > Paraneptunicella)
The steps and any description are KEGG's general ones. This genome's genes are matched to them by orthology.
Class: Metabolism > Lipid metabolism

Reactions
  3-Oxo-OPC8-CoA => OPC6-CoA. OPC6-CoA + Acetyl-CoA <=> CoA + 3-Oxo-OPC8-CoA (R07891, EC 2.3.1.16). Catalysed by acetyl-CoA acyltransferase: fadA (KIH87_00995), fadI (KIH87_07100).
  3-Oxo-OPC6-CoA => OPC4-CoA. OPC4-CoA + Acetyl-CoA <=> CoA + 3-Oxo-OPC6-CoA (R07895, EC 2.3.1.16). Catalysed by acetyl-CoA acyltransferase: fadA, fadI.
  3-Oxo-OPC4-CoA => (+)-7-Isojasmonic acid CoA. (+)-7-Isojasmonic acid CoA + Acetyl-CoA <=> CoA + 3-Oxo-OPC4-CoA (R07899, EC 2.3.1.16). Catalysed by acetyl-CoA acyltransferase: fadA, fadI.
  Phosphatidylcholine => (9Z,12Z,15Z)-Octadecatrienoic acid. Phosphatidylcholine + H2O <=> 1-Acyl-sn-glycero-3-phosphocholine + (9Z,12Z,15Z)-Octadecatrienoic acid (R07859, EC 3.1.1.4). Catalysed by phospholipase A1/A2: KIH87_02100.
  Phosphatidylcholine => (9Z,12Z,15Z)-Octadecatrienoic acid. Phosphatidylcholine + H2O <=> 2-Acyl-sn-glycero-3-phosphocholine + (9Z,12Z,15Z)-Octadecatrienoic acid (R07860, EC 3.1.1.32). Catalysed by phospholipase A1/A2: KIH87_02100.
